Organism: Trifolium pratense
Source: PlantRegMap
Method: promoter motif matches that lie in conserved elements or pass the FunTFBS conservation filter

Targets with a functional binding site (FunTFBS) (19):
Tp57577_TGAC_v2_gene10305, Tp57577_TGAC_v2_gene10312, Tp57577_TGAC_v2_gene12544, Tp57577_TGAC_v2_gene12727, Tp57577_TGAC_v2_gene15280, Tp57577_TGAC_v2_gene15911, Tp57577_TGAC_v2_gene22875, Tp57577_TGAC_v2_gene23074, Tp57577_TGAC_v2_gene25939, Tp57577_TGAC_v2_gene30044, Tp57577_TGAC_v2_gene3251, Tp57577_TGAC_v2_gene33111, Tp57577_TGAC_v2_gene33927, Tp57577_TGAC_v2_gene34868, Tp57577_TGAC_v2_gene36552, Tp57577_TGAC_v2_gene37871, Tp57577_TGAC_v2_gene38429, Tp57577_TGAC_v2_gene7639, Tp57577_TGAC_v2_gene9159

Targets with a motif in a conserved element (118):
Tp57577_TGAC_v2_gene10131 Tp57577_TGAC_v2_gene10523 Tp57577_TGAC_v2_gene10599 Tp57577_TGAC_v2_gene12453 Tp57577_TGAC_v2_gene12746 Tp57577_TGAC_v2_gene13073 Tp57577_TGAC_v2_gene13107 Tp57577_TGAC_v2_gene13153 Tp57577_TGAC_v2_gene13317 Tp57577_TGAC_v2_gene13585 Tp57577_TGAC_v2_gene1362 Tp57577_TGAC_v2_gene13895 Tp57577_TGAC_v2_gene13999 Tp57577_TGAC_v2_gene14226 Tp57577_TGAC_v2_gene14337 Tp57577_TGAC_v2_gene14587 Tp57577_TGAC_v2_gene14602 Tp57577_TGAC_v2_gene15561 Tp57577_TGAC_v2_gene15718 Tp57577_TGAC_v2_gene16018 Tp57577_TGAC_v2_gene16470 Tp57577_TGAC_v2_gene16717 Tp57577_TGAC_v2_gene16936 Tp57577_TGAC_v2_gene17008 Tp57577_TGAC_v2_gene17419
Tp57577_TGAC_v2_gene19473 Tp57577_TGAC_v2_gene20099 Tp57577_TGAC_v2_gene2076 Tp57577_TGAC_v2_gene20964 Tp57577_TGAC_v2_gene2099 Tp57577_TGAC_v2_gene21009 Tp57577_TGAC_v2_gene21063 Tp57577_TGAC_v2_gene21189 Tp57577_TGAC_v2_gene23189 Tp57577_TGAC_v2_gene23492 Tp57577_TGAC_v2_gene24821 Tp57577_TGAC_v2_gene25031 Tp57577_TGAC_v2_gene25937 Tp57577_TGAC_v2_gene26185 Tp57577_TGAC_v2_gene26336 Tp57577_TGAC_v2_gene26514 Tp57577_TGAC_v2_gene26895 Tp57577_TGAC_v2_gene27014 Tp57577_TGAC_v2_gene27015 Tp57577_TGAC_v2_gene27276 Tp57577_TGAC_v2_gene27681 Tp57577_TGAC_v2_gene27732 Tp57577_TGAC_v2_gene29026 Tp57577_TGAC_v2_gene29340 Tp57577_TGAC_v2_gene29660
Tp57577_TGAC_v2_gene29905 Tp57577_TGAC_v2_gene30005 Tp57577_TGAC_v2_gene3024 Tp57577_TGAC_v2_gene30648 Tp57577_TGAC_v2_gene31707 Tp57577_TGAC_v2_gene31793 Tp57577_TGAC_v2_gene31863 Tp57577_TGAC_v2_gene31969 Tp57577_TGAC_v2_gene32156 Tp57577_TGAC_v2_gene3224 Tp57577_TGAC_v2_gene32553 Tp57577_TGAC_v2_gene32656 Tp57577_TGAC_v2_gene32709 Tp57577_TGAC_v2_gene32746 Tp57577_TGAC_v2_gene32772 Tp57577_TGAC_v2_gene32839 Tp57577_TGAC_v2_gene33157 Tp57577_TGAC_v2_gene33419 Tp57577_TGAC_v2_gene33435 Tp57577_TGAC_v2_gene33436 Tp57577_TGAC_v2_gene33641 Tp57577_TGAC_v2_gene33918 Tp57577_TGAC_v2_gene34256 Tp57577_TGAC_v2_gene34280 Tp57577_TGAC_v2_gene3466
Tp57577_TGAC_v2_gene34983 Tp57577_TGAC_v2_gene35377 Tp57577_TGAC_v2_gene35378 Tp57577_TGAC_v2_gene35919 Tp57577_TGAC_v2_gene36629 Tp57577_TGAC_v2_gene36760 Tp57577_TGAC_v2_gene36776 Tp57577_TGAC_v2_gene37310 Tp57577_TGAC_v2_gene37330 Tp57577_TGAC_v2_gene37600 Tp57577_TGAC_v2_gene37987 Tp57577_TGAC_v2_gene38422 Tp57577_TGAC_v2_gene3849 Tp57577_TGAC_v2_gene38586 Tp57577_TGAC_v2_gene38641 Tp57577_TGAC_v2_gene38855 Tp57577_TGAC_v2_gene38977 Tp57577_TGAC_v2_gene39209 Tp57577_TGAC_v2_gene40335 Tp57577_TGAC_v2_gene4090 Tp57577_TGAC_v2_gene4323 Tp57577_TGAC_v2_gene4456 Tp57577_TGAC_v2_gene4861 Tp57577_TGAC_v2_gene4877 Tp57577_TGAC_v2_gene4997
Tp57577_TGAC_v2_gene5294 Tp57577_TGAC_v2_gene5460 Tp57577_TGAC_v2_gene5877 Tp57577_TGAC_v2_gene5896 Tp57577_TGAC_v2_gene6411 Tp57577_TGAC_v2_gene6462 Tp57577_TGAC_v2_gene6607 Tp57577_TGAC_v2_gene6725 Tp57577_TGAC_v2_gene679 Tp57577_TGAC_v2_gene6989 Tp57577_TGAC_v2_gene7550 Tp57577_TGAC_v2_gene7554 Tp57577_TGAC_v2_gene7954 Tp57577_TGAC_v2_gene8415 Tp57577_TGAC_v2_gene8875 Tp57577_TGAC_v2_gene8907 Tp57577_TGAC_v2_gene9845 Tp57577_TGAC_v2_gene9996

Regulon: Tp57577_TGAC_v2_gene35919 targets
